Organism: Spirodela polyrhiza
Source: MapMan bin assignment (MapMan store resource 545)

Genes assigned to this bin (6):
spipo14g0030500, spipo18g0019800, spipo19g0006900, spipo19g0014900, spipo27g0013800, spipo6g0029800

MapMan bin: Protein modification > phosphorylation > CMGC protein kinase superfamily > protein kinase (GSK)
Identifier: 18.4.3.4
Parent bin: Protein modification > phosphorylation > CMGC protein kinase superfamily
